Gluconeogenesis in Ogataea parapolymorpha DL-1

Class: Carbohydrate biosynthesis. Proteins placed by automatic annotation (unreviewed entries).

Member: triose-phosphate isomerase (EC 5.3.1.1). Genes: HPODL_03187 (W1Q838)
  D-glyceraldehyde 3-phosphate = dihydroxyacetone phosphate [RHEA:18585]
Member: phosphoenolpyruvate carboxykinase (ATP) (EC 4.1.1.49). Genes: HPODL_00509 (W1QJE8)
  oxaloacetate + ATP = phosphoenolpyruvate + ADP + CO2 [RHEA:18617]
Member: pyruvate carboxylase (EC 6.4.1.1). Genes: HPODL_03803 (W1QAU6)
  hydrogencarbonate + pyruvate + ATP = oxaloacetate + ADP + phosphate + H(+) [RHEA:20844]
